Organism: Sus scrofa

Inferred computationally, by protein orthology, from the curated human pathway; names of forms and residue numbers follow that pathway's proteins.

Steps (the source gives no order):

Reaction 1: NUDT19 hydrolyses acyl-CoA to 3',5'-ADP and acyl-PPANT
Equation: acyl-CoA(4-) + H2O => PAP + acyl-PPANT + 2 H+
Compartment: peroxisomal matrix
Catalyst: NUDT19(15-375), coenzyme A diphosphatase activity (EC 3.6.1.77)
Where:
  PAP = adenosine 3',5'-bismonophosphate(4-)
  acyl-PPANT = S-acyl-4'-phosphopantetheine(2-)
PMID: 16185196

Reaction 2: HAO2 tetramer oxidises 2OH-PALM
Equation: O2 + 2OH-PALM => H2O2 + 2oxo-PALM
Compartment: peroxisomal matrix
Catalyst: HAO2 tetramer, (S)-2-hydroxy-acid oxidase activity (EC 1.1.3.15)
Where:
  2OH-PALM = 2-hydroxyhexadecanoate
  2oxo-PALM = 2-oxohexadecanoate
  HAO2 tetramer = complex of 4 HAO2
PMID: 10777549

Reaction 3: ACBD4,5 bind MCFA-CoA and LCFA-CoA
Equation: ACBD5,(ACBD4) [peroxisomal membrane] + MCFA-CoA, LCFA-CoA [peroxisomal matrix] => ACBD4,5:LCFA-CoA, MCFA-CoA [peroxisomal membrane]
Catalyst: ACBD5,(ACBD4) [peroxisomal membrane], fatty-acyl-CoA binding
Where:
  ACBD5,(ACBD4) = any of ACBD5, ACBD4
  MCFA-CoA, LCFA-CoA = any of LCFA-CoA, MCFA-CoA
  LCFA-CoA = long-chain fatty acyl-CoA(4-)
  MCFA-CoA = medium-chain fatty acyl-CoA(4-)
  ACBD4,5:LCFA-CoA, MCFA-CoA = complex of ACBD5,(ACBD4), MCFA-CoA, LCFA-CoA
PMID: 24905344, 24535825

Members (sub-pathways included) (24): A0A287BCT2, ABCD1, ACAA1, ACBD4, ACBD5, ACOT8, ACOX1, ACOX2, ACOX3, ACOXL, ALDH3A2, CRAT, CROT, DECR2, ECI2, EHHADH, HACL1, HAO2, MLYCD, NUDT19, PECR, PHYH, SLC25A17, SLC27A2

Name of the pathway: Peroxisomal lipid metabolism
Reactome R-SSC-390918; GO: fatty acid catabolic process (GO:0009062)

Parent pathway: Fatty acid metabolism
Sub-pathways:
- Beta-oxidation of pristanoyl-CoA
- Alpha-oxidation of phytanate
- Beta-oxidation of very long chain fatty acids

PMID: 16756494